# Autophagy - animal - Equus przewalskii (Przewalski's horse)
KEGG pathway epz04140
Organism: Equus przewalskii (Przewalski's horse) (Eukaryotes > Animals > Mammals > Perissodactyla)
Genes are placed on KEGG's reference pathway by orthology. The organism may not use every step.
Class: Cellular Processes > Transport and catabolism

[Interactions and regulation (reference wiring, genes placed by orthology)]
* The complex of IGF1R + INS activates IRS1 group (IRS1, IRS2, IRS4, 103555632 [IRS3]).
* The complex of IGF1R + INS indirectly activates HRAS group (HRAS, KRAS, NRAS, MRAS, RRAS, RRAS2, 139085032 [KRAS]).
* IRS1 group activates PIK3CD group (PIK3CD, PIK3CB, PIK3CA, PIK3R1, PIK3R3, PIK3R2, 103554655 [PIK3CA_B_D]).
* PIK3CD group activates Phosphatidylinositol-3,4,5-trisphosphate by phosphorylation.
* Phosphatidylinositol-3,4,5-trisphosphate activates PDPK1.
* PDPK1 activates AKT1/AKT3/AKT2 by phosphorylation.
* AKT1/AKT3/AKT2 inhibits the complex of TSC2 + TSC1 by phosphorylation.
* The complex of TSC2 + TSC1 inhibits RHEB.
* RHEB activates the complex of RPTOR + DEPTOR + MTOR + AKT1S1 + MLST8.
* The complex of RPTOR + DEPTOR + MTOR + AKT1S1 + MLST8 activates IGBP1 and RPS6KB2/RPS6KB1.
* The complex of RPTOR + DEPTOR + MTOR + AKT1S1 + MLST8 inhibits ULK1/ULK2 and ATG13 by phosphorylation.
* RPS6KB2/RPS6KB1 indirectly inhibits IRS1 group.
* IGBP1 activates PPP2CA/PPP2CB.
* PPP2CA/PPP2CB inhibits ULK1/ULK2 by dephosphorylation.
* ULK1/ULK2 activates ATG2B/ATG2A, RB1CC1, ATG13, BECN2/BECN1, AMBRA1 and SMCR8 by phosphorylation.
* ULK1/ULK2 activates ATG14.
* ULK1/ULK2 binds ATG101.
* ATG13 activates ATG9B/ATG9A, ATG14 and VMP1.
* ATG13 binds RB1CC1 and ATG101.
* RB1CC1 activates ATG16L1/ATG16L2.
* VMP1 activates BECN2/BECN1.
* BECN2/BECN1 activates NRBF2 and PIK3C3.
* NRBF2 activates PIK3C3.
* PIK3C3 activates 1-Phosphatidyl-D-myo-inositol by phosphorylation.
* ATG14 activates NRBF2.
* ATG14 binds BECN2/BECN1.
* ATG2B/ATG2A binds WIPI1 group (WIPI1, WIPI2, WDR45, WDR45B).
* WIPI1 group activates ATG16L1/ATG16L2.
* AMBRA1 activates BECN2/BECN1 by phosphorylation.
* AMBRA1 activates TRAF6.
* TRAF6 activates ULK1/ULK2 by ubiquitination.
* HRAS group indirectly activates PDPK1.
* HRAS group activates RAF1.
* RAF1 activates MAP2K1/MAP2K2 by phosphorylation.
* MAP2K1/MAP2K2 activates MAPK3/MAPK1 by phosphorylation.
* MAPK3/MAPK1 activates the complex of TSC2 + TSC1 by phosphorylation.
* PTEN inhibits Phosphatidylinositol-3,4,5-trisphosphate by dephosphorylation.
* DEPTOR inhibits MTOR.
* The complex of TBK1 + TANK activates SMCR8 by phosphorylation.
* The complex of C9orf72 + WDR41 + SMCR8 activates RAB8A/RAB39B.
* RAB8A/RAB39B binds GDP.
* RAB8A/RAB39B binds GTP.
* RAB8A/RAB39B activates SQSTM1.
* RAB1A activates C9orf72.
* C9orf72 binds ULK1/ULK2, ATG13 and RB1CC1.
* HIF1A indirectly activates DDIT4 and BNIP3.
* BNIP3 inhibits RHEB and the complex of BCL2 + BCL2L1.
* The complex of BCL2 + BCL2L1 inhibits BECN2/BECN1.
* DDIT4 activates the complex of TSC2 + TSC1.
* PRKCD activates MAPK8/MAPK10/MAPK9.
* MAPK8/MAPK10/MAPK9 inhibits the complex of BCL2 + BCL2L1 by phosphorylation.
* The complex of RRAGB/RRAGA/103544841 [RRAGA_B] + RRAGC/RRAGD activates the complex of RPTOR + DEPTOR + MTOR + AKT1S1 + MLST8.
* MLST8 binds MTOR.
* STK11 activates PRKAA2/PRKAA1 by phosphorylation.
* PRKAA2/PRKAA1 activates the complex of TSC2 + TSC1 by phosphorylation.
* PRKAA2/PRKAA1 inhibits RPTOR by phosphorylation.
* RPTOR binds MTOR.
* CAMKK2 activates PRKAA2/PRKAA1 by phosphorylation.
* MAP3K7 activates PRKAA2/PRKAA1 by phosphorylation.
* PRKACB/PRKACA inhibits PRKAA2/PRKAA1, ULK1/ULK2, ATG13 and GABARAPL2 group (GABARAPL2, GABARAP, GABARAPL1, MAP1LC3B, MAP1LC3A, MAP1LC3C, 103555813 [MAP1LC], 103562395 [MAP1LC], 103564069 [MAP1LC], 103564607 [MAP1LC]) by phosphorylation.
* PRKACB/PRKACA activates AKT1S1 by phosphorylation.
* AKT1S1 inhibits MTOR and RPTOR.
* ITPR1 inhibits BECN2/BECN1.
* TP53INP2 activates VMP1 and GABARAPL2 group.
* STX17 activates ATG14.
* SUPT20H/139081103 [SUPT20H] activates ATG9B/ATG9A.
* SH3GLB1 activates UVRAG and ATG9B/ATG9A.
* UVRAG indirectly inhibits ATG14.
* UVRAG activates RUBCN and BECN2/BECN1.
* RUBCN indirectly inhibits PIK3C3.
* ERN1 indirectly activates MAPK8/MAPK10/MAPK9.
* EIF2AK3 phosphorylates EIF2S1.
* EIF2AK4 phosphorylates EIF2S1.
* DAPK3/DAPK1/DAPK2 activates BECN2/BECN1 by phosphorylation.
* BAD inhibits the complex of BCL2 + BCL2L1.
* HMGB1/103540301 [HMGB1]/103542995 [HMGB1] activates BECN2/BECN1.
* PIK3R4 activates PIK3C3.
* MTMR4/MTMR3 inhibits 1-Phosphatidyl-1D-myo-inositol 3-phosphate by dephosphorylation.
* 1-Phosphatidyl-1D-myo-inositol 3-phosphate activates WIPI1 group and ZFYVE1.
* MTMR14 inhibits 1-Phosphatidyl-1D-myo-inositol 3-phosphate by dephosphorylation.
* ATG7 activates ATG12 and GABARAPL2 group.
* ATG12 binds ATG5.
* ATG10 activates ATG12.
* ATG16L1/ATG16L2 binds the complex of ATG5 + ATG12.
* RAB33B activates ATG16L1/ATG16L2.
* The complex of ATG12 + ATG5 + ATG16L1/ATG16L2 activates ATG3.
* The complex of ATG12 + ATG5 + ATG16L1/ATG16L2 indirectly activates GABARAPL2 group.
* ATG3 activates GABARAPL2 group.
* PRKCQ indirectly activates GABARAPL2 group.
* ATG4A group (ATG4A, ATG4B, ATG4C, ATG4D) activates GABARAPL2 group.
* CFLAR inhibits ATG3.
* Phosphatidylethanolamine binds GABARAPL2 group.
* GABARAPL2 group binds SQSTM1 group (SQSTM1, NBR1, OPTN, CALCOCO2, TAX1BP1, WDFY3).
* SQSTM1 group binds UBA52 group (UBA52, RPS27A, UBB, UBC, 103555326 [RP-S27Ae]).
* STX17 binds SNAP29.
* SNAP29 binds VAMP8.
* YKT6 binds SNAP29.
* SNAP29 binds STX7.
* GABARAPL2 group binds EPG5, PLEKHM1, VPS11 group (VPS11, VPS16, VPS18, VPS33A, VPS39, VPS41), BIRC6 and GORASP1/GORASP2.
* EPG5 binds RAB7A/RAB7B.
* GORASP1/GORASP2 binds LAMP1/LAMP2.
* VPS11 group binds RAB7A/RAB7B.
* PLEKHM1 binds RAB7A/RAB7B.

[Genes]
* PIK3C3 (103543294): phosphatidylinositol 3-kinase catalytic subunit type 3-like [K00914; EC 2.7.1.137]
* PIK3CD (103549076): phosphatidylinositol-4,5-bisphosphate 3-kinase catalytic subunit delta [K00922; EC 2.7.1.153]
* PIK3CB (103550588): phosphatidylinositol 4,5-bisphosphate 3-kinase catalytic subunit beta isoform [K00922; EC 2.7.1.153]
* PIK3CA (103552150): phosphatidylinositol-4,5-bisphosphate 3-kinase catalytic subunit alpha [K00922; EC 2.7.1.153]
* 103554655: phosphatidylinositol 4 [K00922; EC 2.7.1.153]
* PTEN (103561454): phosphatase and tensin homolog [K01110; EC 3.1.3.16, 3.1.3.48, 3.1.3.67]
* CTSB (103558180): cathepsin B [K01363; EC 3.4.22.1]
* CTSL (103550840): procathepsin L isoform X1 [K01365; EC 3.4.22.15]
* 103563220: cathepsin L [K01365; EC 3.4.22.15]
* CTSD (103542275): cathepsin [K01379; EC 3.4.23.5]
* BAD (103542187): BCL2 associated agonist of cell death [K02158]
* BCL2 (103550767): BCL2, apoptosis regulator [K02161]
* PIK3R1 (103548220): phosphoinositide-3-kinase regulatory subunit 1 [K02649]
* PIK3R3 (103551868): phosphoinositide-3-kinase regulatory subunit 3 [K02649]
* PIK3R2 (103561550): phosphoinositide-3-kinase regulatory subunit 2 [K02649]
* HRAS (103567332): HRas proto-oncogene, GTPase [K02833]
* UBA52 (103567549): ubiquitin A-52 residue ribosomal protein fusion product 1 [K02927]
* RPS27A (103546262): ribosomal protein S27a [K02977]
* 103555326: E3 ubiquitin-protein ligase parkin-like [K02977]
* TRAF6 (103560236): TNF receptor associated factor 6 [K03175; EC 2.3.2.27]
* EIF2S1 (103562307): eukaryotic translation initiation factor 2 subunit alpha [K03237]
* PRKACB (103557289): protein kinase cAMP-activated catalytic subunit beta [K04345; EC 2.7.11.11]
* PRKACA (103565953): protein kinase cAMP-activated catalytic subunit alpha [K04345; EC 2.7.11.11]
* RAF1 (103554541): Raf-1 proto-oncogene, serine/threonine kinase [K04366; EC 2.7.11.1]
* MAP2K1 (103549630): mitogen-activated protein kinase kinase 1 [K04368; EC 2.7.12.2]
* MAP2K2 (103543290): dual specificity mitogen-activated protein kinase kinase 2-like [K04369; EC 2.7.12.2]
* MAPK3 (103547261): mitogen-activated protein kinase 3 [K04371; EC 2.7.11.24]
* MAPK1 (103562408): mitogen-activated protein kinase 1 [K04371; EC 2.7.11.24]
* PPP2CA (103543523): protein phosphatase 2 catalytic subunit alpha [K04382; EC 3.1.3.16]
* PPP2CB (103565579): protein phosphatase 2 catalytic subunit beta [K04382; EC 3.1.3.16]
* MAP3K7 (103548805): mitogen-activated protein kinase kinase kinase 7 [K04427; EC 2.7.11.25]
* MAPK8 (103549414): mitogen-activated protein kinase 8 [K04440; EC 2.7.11.24]
* MAPK10 (103553980): mitogen-activated protein kinase 10 [K04440; EC 2.7.11.24]
* MAPK9 (103567629): mitogen-activated protein kinase 9 [K04440; EC 2.7.11.24]
* AKT1 (103540249): AKT serine/threonine kinase 1 [K04456; EC 2.7.11.1]
* AKT3 (103555421): AKT serine/threonine kinase 3 [K04456; EC 2.7.11.1]
* AKT2 (103560497): AKT serine/threonine kinase 2 [K04456; EC 2.7.11.1]
* INS (103567614): insulin [K04526]
* BCL2L1 (103559165): BCL2 like 1 [K04570]
* RPS6KB2 (103559935): ribosomal protein S6 kinase B2 [K04688; EC 2.7.11.1]
* RPS6KB1 (103565282): ribosomal protein S6 kinase B1 [K04688; EC 2.7.11.1]
* CFLAR (103565999): CASP8 and FADD like apoptosis regulator [K04724]
* ITPR1 (103550297): inositol 1,4,5-trisphosphate receptor type 1 [K04958]
* IGF1R (103559577): insulin like growth factor 1 receptor [K05087; EC 2.7.10.1]
* TBK1 (103557811): TANK binding kinase 1 [K05410; EC 2.7.11.10]
* PRKCD (103546514): protein kinase C delta type isoform X1 [K06068; EC 2.7.11.13]
* PDPK1 (103551639): 3-phosphoinositide dependent protein kinase 1 [K06276; EC 2.7.11.1]
* LAMP1 (103549667): lysosome-associated membrane glycoprotein 1 isoform X1 [K06528]
* LAMP2 (103564255): lysosome-associated membrane glycoprotein 2 isoform X1 [K06528]
* IRS2 (103540833): insulin receptor substrate 2 isoform X1 [K07187]
* PRKAA2 (103543478): 5'-AMP-activated protein kinase catalytic subunit alpha-2 [K07198; EC 2.7.11.31]
* PRKAA1 (103555108): protein kinase AMP-activated catalytic subunit alpha 1 [K07198; EC 2.7.11.31]
* MTOR (103552237): mechanistic target of rapamycin [K07203; EC 2.7.11.1]
* RPTOR (103547320): regulatory associated protein of MTOR complex 1 [K07204]
* TSC1 (103553676): tuberous sclerosis 1 [K07206]
* TSC2 (103566788): tuberous sclerosis 2 [K07207]
* RHEB (103560520): GTP-binding protein Rheb isoform X1 [K07208]
* STK11 (103544791): serine/threonine-protein kinase STK11 isoform X1 [K07298; EC 2.7.11.1]
* CAMKK2 (103541408): calcium/calmodulin dependent protein kinase kinase 2 [K07359; EC 2.7.11.17]
* KRAS (103546629): KRAS proto-oncogene, GTPase [K07827]
* 139085032: GTPase KRas [K07827]
* NRAS (103552675): neuroblastoma RAS viral oncogene homolog [K07828]
* RRAS (139085512): ras-related protein R-Ras [K07829]
* RRAS2 (103567387): related RAS viral (r-ras) oncogene homolog 2 [K07830]
* MRAS (103550584): muscle RAS oncogene homolog [K07831]
* RAB1A (103560852): RAB1A, member RAS oncogene family [K07874]
* RAB7A (103540291): ras-related protein Rab-7a [K07897; EC 3.6.5.2]
* RAB7B (103553830): RAB7B, member RAS oncogene family [K07898]
* RAB8A (103540446): RAB8A, member RAS oncogene family [K07901]
* RAB33B (103551019): RAB33B, member RAS oncogene family [K07920]
* RAB39B (103541722): RAB39B, member RAS oncogene family [K07925]
* MLST8 (103566167): MTOR associated protein, LST8 homolog [K08266]
* HIF1A (103562790): hypoxia inducible factor 1 alpha subunit [K08268]
* ULK2 (103564269): unc-51 like autophagy activating kinase 2 [K08269; EC 2.7.11.1]
* DDIT4 (103563875): DNA damage inducible transcript 4 [K08270]
* ATG13 (103566601): autophagy-related protein 13 isoform X1 [K08331]
* PIK3R4 (103550794): phosphoinositide-3-kinase regulatory subunit 4 [K08333; EC 2.7.11.1]
* BECN2 (103544117): beclin-2-like [K08334]
* BECN1 (103550344): beclin 1 [K08334]
* ATG12 (103546967): autophagy related 12 [K08336]
* ATG7 (103540772): autophagy related 7 [K08337]
* ATG5 (103548870): autophagy protein 5 isoform X1 [K08339]
* GABARAPL2 (103553031): GABA type [K08341]
* GABARAP (103557741): GABA type [K08341]
* GABARAPL1 (103560603): GABA type [K08341]
* ATG4A (103542546): autophagy related 4A cysteine peptidase [K08342; EC 3.4.22.-]
* ATG4B (103555583): autophagy related 4B cysteine peptidase [K08342; EC 3.4.22.-]
* ATG4C (103557295): autophagy related 4C cysteine peptidase [K08342; EC 3.4.22.-]
* ATG4D (103562412): autophagy related 4D cysteine peptidase [K08342; EC 3.4.22.-]
* ATG3 (103557587): autophagy related 3 [K08343]
* STX7 (103540893): syntaxin 7 [K08488]
* STX17 (103549580): syntaxin 17 [K08491]
* SNAP29 (103542565): synaptosome associated protein 29 [K08509]
* VAMP8 (103548261): vesicle associated membrane protein 8 [K08512]
* YKT6 (103554944): YKT6 v-SNARE homolog (S. cerevisiae) [K08516]
* UBC (103541361): polyubiquitin-C [K08770]
* UBB (103545744): polyubiquitin-B [K08770]
* DAPK3 (103543889): death-associated protein kinase [K08803; EC 2.7.11.1]
* DAPK1 (103550839): death-associated protein kinase [K08803; EC 2.7.11.1]
* DAPK2 (103555440): death-associated protein kinase [K08803; EC 2.7.11.1]
* ERN1 (103549771): endoplasmic reticulum to nucleus signaling 1 [K08852; EC 2.7.11.1, 3.1.26.-]
* EIF2AK3 (103549985): eukaryotic translation initiation factor 2 alpha kinase 3 [K08860; EC 2.7.11.1]
* MAP1LC3B (103541919): microtubule associated protein 1 light chain 3 beta [K10435]
* MAP1LC3A (103553791): microtubule associated protein 1 light chain 3 alpha [K10435]
* 103555813: microtubule-associated proteins 1A/1B light chain 3 beta 2-like [K10435]
* MAP1LC3C (103559026): microtubule associated protein 1 light chain 3 gamma [K10435]
* 103562395: microtubule-associated proteins 1A/1B light chain 3B [K10435]
* 103564069: microtubule-associated proteins 1A/1B light chain 3B-like [K10435]
* 103564607: microtubule-associated proteins 1A/1B light chain 3 beta 2-like [K10435]
* BIRC6 (103562047): baculoviral IAP repeat containing 6 [K10586; EC 2.3.2.23]
* 103540301: high mobility group protein B1-like [K10802]
* 103542995: high mobility group protein B1-like [K10802]
* HMGB1 (103549273): high mobility group box 1 [K10802]
* SH3GLB1 (103557246): endophilin-B1 isoform X1 [K11248]
* TANK (103558685): TRAF family member-associated NF-kappa-B activator [K12650]
* SQSTM1 (103560007): sequestosome 1 [K14381]
* BNIP3 (103548632): BCL2 interacting protein 3 [K15464]
* IRS1 (103547143): insulin receptor substrate 1 [K16172]
* AKT1S1 (103558294): AKT1 substrate 1 [K16184]
* RRAGB (103543539): ras-related GTP-binding protein B-like [K16185]
* 103544841: ras-related GTP-binding protein B-like [K16185]
* RRAGA (103557510): Ras related GTP binding [K16185]
* RRAGC (103551230): Ras related GTP binding [K16186]
* RRAGD (103563742): Ras related GTP binding [K16186]
* EIF2AK4 (103561628): eukaryotic translation initiation factor 2 alpha kinase 4 [K16196; EC 2.7.11.1]
* 103555632: insulin receptor substrate 1-like [K17445]
* IRS4 (103545515): insulin receptor substrate 4 [K17446]
* RB1CC1 (103554149): RB1-inducible coiled-coil protein 1 isoform X1 [K17589]
* ZFYVE1 (103567880): zinc finger FYVE-type containing 1 [K17603]
* IGBP1 (103544784): immunoglobulin-binding protein 1 [K17606]
* ATG10 (103557909): autophagy related 10 [K17888]
* ATG14 (103561925): autophagy related 14 [K17889]
* ATG16L1 (103555977): autophagy related 16 like 1 [K17890]
* ATG2B (103541087): autophagy related 2B [K17906]
* ATG2A (103559152): autophagy related 2A [K17906]
* ATG9B (103540938): autophagy related 9B [K17907]
* ATG9A (103557437): autophagy related 9A [K17907]
* WIPI1 (103558474): WD repeat domain, phosphoinositide interacting 1 [K17908]
* WIPI2 (103567550): WD repeat domain, phosphoinositide interacting 2 [K17908]
* AMBRA1 (103566525): autophagy and beclin 1 regulator 1 [K17985]
* NBR1 (103541779): next to BRCA1 gene 1 protein-like [K17987]
* PRKCQ (103557074): protein kinase [K18052; EC 2.7.11.13]
* MTMR4 (103546347): myotubularin related protein 4 [K18082; EC 3.1.3.48, 3.1.3.64, 3.1.3.95]
* MTMR3 (103548087): myotubularin related protein 3 [K18082; EC 3.1.3.48, 3.1.3.64, 3.1.3.95]
* MTMR14 (103566623): myotubularin related protein 14 [K18086; EC 3.1.3.64, 3.1.3.95]
* RUBCN (103540409): run domain Beclin-1 interacting and cysteine-rich containing protein [K19330]
* ATG101 (103561296): autophagy-related protein 101 isoform X1 [K19730]
* OPTN (103543199): optineurin [K19946]
* VPS11 (103546652): VPS11, CORVET/HOPS core subunit [K20179]
* VPS16 (103555820): VPS16, CORVET/HOPS core subunit [K20180]
* VPS18 (103564730): VPS18, CORVET/HOPS core subunit [K20181]
* VPS33A (103541188): VPS33A, CORVET/HOPS core subunit [K20182]
* VPS39 (103549944): VPS39, HOPS complex subunit [K20183]
* VPS41 (103563898): VPS41, HOPS complex subunit [K20184]
* DEPTOR (103547508): DEP domain containing MTOR interacting protein [K20402]
* ATG16L2 (103549341): autophagy related 16 like 2 [K20868]
* SUPT20H (103557954): transcription factor SPT20 homolog [K21245]
* 139081103: transcription factor SPT20 homolog [K21245]
* NRBF2 (103548674): nuclear receptor binding factor 2 [K21246]
* TP53INP2 (103553780): tumor protein p53-inducible nuclear protein 2 [K21247]
* VMP1 (103565371): vacuole membrane protein 1 [K21248]
* UVRAG (103548239): UV radiation resistance associated [K21249]
* TAX1BP1 (103549488): Tax1 binding protein 1 [K21347]
* CALCOCO2 (103559307): calcium binding and coiled-coil domain 2 [K21348]
* ULK1 (103553436): unc-51 like autophagy activating kinase 1 [K21357; EC 2.7.11.1]
* WDFY3 (103557872): WD repeat and FYVE domain-containing protein 3 [K22262]
* WDFY3 (103563160): WD repeat and FYVE domain containing 3 [K22262]
* WDR45 (103545020): WD repeat-containing protein 45 [K22991]
* WDR45B (103562258): WD repeat domain 45B [K22991]
* PLEKHM1 (103554687): pleckstrin homology and RUN domain containing M1 [K23282]
* C9orf72 (103550280): chromosome unknown open reading frame, human C9orf72 [K23609]
* WDR41 (103547092): WD repeat domain 41 [K23610]
* SMCR8 (103559088): Smith-Magenis syndrome chromosome region, candidate 8 [K23611]
* EPG5 (103564480): ectopic P-granules autophagy protein 5 homolog [K23883]
* GORASP1 (103557664): Golgi reassembly-stacking protein [K26797]
* GORASP2 (103565828): Golgi reassembly-stacking protein [K26797]
